Organism: [Bacteroides] pectinophilus ATCC 43243
Category: Metabolite Pathway / Metabolic
Propagated by homology from SMP0002057

Summary
This pathway demonstrates the biosynthesis of tetrahydromonapterin in E.coli. However, it is still unclear about biological role of tetrahydromonapterin. GTP cyclohydrolase 1 generates formic acid and 7,8-dihydroneopterin 3'-triphosphate with cofactor GTP and water. 7,8-dihydroneopterin 3'-triphosphate is converted to dihydromonapterin-triphosphate by d-erythro-7,8-dihydroneopterin triphosphate epimerase (folX). Later, dihydromonapterin-triphosphate is hydroxylated to dihydromethysticin, and eventually form tetrahydromonapterin via dihydromonapterin reductase (folM) with cofactor NADPH.

Genes in the diagram
BACPEC_02816, BACPEC_01225, BACPEC_00791

Compounds and other labels in the diagram
7,8-dihydroneopterin 3'-triphosphate; Dihydromethysticin; Dihydromonapterin-triphosphate; Formic acid; Guanosine triphosphate; Hydrogen Ion; NADP; NADPH; Phosphate; Tetrahydromonapterin; Water

Pathway: Tetrahydromonapterin Biosynthesis (SMP0472091)